GMP biosynthesis in Oryzias javanicus

Class: Purine metabolism. Proteins placed by automatic annotation (unreviewed entries).

Sub-pathway: GMP from XMP (L-Gln route)
Step 1 of 1: GMP synthase (glutamine-hydrolyzing) (EC 6.3.5.2). Genes: OJAV_G00127150 (A0A437CP40)
  XMP + L-glutamine + ATP + H2O = GMP + L-glutamate + AMP + diphosphate + 2 H(+) [RHEA:11680]
